MapMan bin: Chromatin organisation > nucleosome remodeling > other chromatin remodeling activities > Rad54-like group
Species: Setaria viridis
Database: MapMan bin assignment (PLAZA 5.0)
Identifier: 12.4.8.1
Parent bin: Chromatin organisation > nucleosome remodeling > other chromatin remodeling activities
Child terms with annotated genes: Chromatin organisation > nucleosome remodeling > other chromatin remodeling activities > Rad54-like group > chromatin remodeling factor (RAD54) (1); Chromatin organisation > nucleosome remodeling > other chromatin remodeling activities > Rad54-like group > chromatin remodeling factor (ATRX) (1)

Chromatin organisation > nucleosome remodeling > other chromatin remodeling activities > Rad54-like group > chromatin remodeling factor (RAD54) (1):
- LOC117841374 (DNA repair and recombination protein RAD54)

Chromatin organisation > nucleosome remodeling > other chromatin remodeling activities > Rad54-like group > chromatin remodeling factor (ATRX) (1):
LOC117838975
